Pathway: Lysine degradation - Allochromatium tepidum
KEGG pathway atep00310
Organism: Allochromatium tepidum (Prokaryotes > Bacteria > other Gammaproteobacteria > Allochromatium)
Projected from a reference pathway through KEGG orthologs, so not all of it need apply to this organism.
Class: Metabolism > Amino acid metabolism

[Reactions]
  Acetoacetyl-CoA => Acetyl-CoA. 2 Acetyl-CoA <=> CoA + Acetoacetyl-CoA (R00238, EC 2.3.1.9). Catalysed by acetyl-CoA C-acetyltransferase: phbA (Atep_02370).
  [Dihydrolipoyllysine-residue succinyltransferase] S-glutaryldihydrolipoyllysine => Glutaryl-CoA. Glutaryl-CoA + Enzyme N6-(dihydrolipoyl)lysine <=> CoA + [Dihydrolipoyllysine-residue succinyltransferase] S-glutaryldihydrolipoyllysine (R02571, EC 2.3.1.61). Catalysed by 2-oxoglutarate dehydrogenase E2 component (dihydrolipoamide succinyltransferase): sucB (Atep_10200).
  Enzyme N6-(dihydrolipoyl)lysine => Enzyme N6-(lipoyl)lysine. Enzyme N6-(dihydrolipoyl)lysine + NAD+ <=> Enzyme N6-(lipoyl)lysine + NADH + H+ (R07618, EC 1.8.1.4). Catalysed by dihydrolipoyl dehydrogenase: lpd (Atep_05180).
  D-Lysine <=> 6-Amino-2-oxohexanoate. D-Lysine + 2-Oxo acid <=> 6-Amino-2-oxohexanoate + D-Amino acid (R02851, EC 2.6.1.21). Catalysed by D-alanine transaminase: Atep_26220.
